FAD biosynthesis in Longibacter salinarum

Class: Cofactor biosynthesis. Proteins placed by automatic annotation (unreviewed entries).

Sub-pathway: FAD from FMN
Step 1 of 1: FAD synthase (EC 2.7.7.2); riboflavin kinase (EC 2.7.1.26). Genes: CRI94_02060 (A0A2A8D2D3)
  FMN + ATP + H(+) = FAD + diphosphate [RHEA:17237]
  riboflavin + ATP = FMN + ADP + H(+) [RHEA:14357]
